Organism: Glycine max
Source: MapMan bin assignment (PLAZA 5.0)

Factor (7):
- LOC100811766 (ARF guanine-nucleotide exchange factor GNOM)
- LOC100818318 (ARF guanine-nucleotide exchange factor GNL2)
- LOC100789153 (ARF guanine-nucleotide exchange factor GNOM)
- LOC100802024 (ARF guanine-nucleotide exchange factor GNOM)
- LOC100780239 (ARF guanine-nucleotide exchange factor GNOM)
- LOC100789674 (ARF guanine-nucleotide exchange factor GNOM)
- LOC100784083 (ARF guanine-nucleotide exchange factor GNOM)

Factor (9):
Glyma.18G221400, LOC100778814, LOC100782540, LOC100783833, LOC100789988, LOC100794995, LOC100798955, LOC100801578, LOC100813389

MapMan bin: Vesicle trafficking > post-Golgi trafficking > coat protein recruiting > ARF-GTPase guanyl-nucleotide exchange
Identifier: 22.3.2.2
Parent bin: Vesicle trafficking > post-Golgi trafficking > coat protein recruiting
Child terms with annotated genes: Vesicle trafficking > post-Golgi trafficking > coat protein recruiting > ARF-GTPase guanyl-nucleotide exchange > ARF-GEF factor (GBF) (7); Vesicle trafficking > post-Golgi trafficking > coat protein recruiting > ARF-GTPase guanyl-nucleotide exchange > ARF-GEF factor (BIG) (9)
